A KEGG organism pathway
Organism: Parolsenella catena (Prokaryotes > Bacteria > Actinomycetota > Parolsenella)
Projected from a reference pathway through KEGG orthologs, so not all of it need apply to this organism.

## Reaction sequence 1
1) D-Galactose <=> alpha-D-Galactose (R10619, EC 5.1.3.3). Catalysed by aldose 1-epimerase: galM_1 (Pcatena_02390).
2) alpha-D-Galactose => alpha-D-Galactose 1-phosphate. ATP + alpha-D-Galactose <=> ADP + alpha-D-Galactose 1-phosphate (R01092, EC 2.7.1.6). Catalysed by galactokinase: galK (Pcatena_02380).
3) alpha-D-Galactose 1-phosphate + UDP-glucose <=> UDP-alpha-D-galactose + D-Glucose 1-phosphate. UDP-glucose + alpha-D-Galactose 1-phosphate <=> D-Glucose 1-phosphate + UDP-alpha-D-galactose (R00955, EC 2.7.7.12). Catalysed by UDPglucose--hexose-1-phosphate uridylyltransferase: galT (Pcatena_02370).
4) UDP-alpha-D-galactose <=> UDP-glucose. UDP-glucose <=> UDP-alpha-D-galactose (R00291, EC 5.1.3.2). Catalysed by UDP-glucose 4-epimerase: galE (Pcatena_13240).

## Further reactions
  UDP-alpha-D-galactose <=> UDP-alpha-D-galactofuranose (R00505, EC 5.4.99.9). Catalysed by UDP-galactopyranose mutase: glf_1 (Pcatena_07010), glf_2 (Pcatena_12030).
  D-Tagatose 6-phosphate <=> D-Tagatose 1,6-bisphosphate. D-Tagatose 6-phosphate + ATP <=> D-Tagatose 1,6-bisphosphate + ADP (R03236, EC 2.7.1.11). Catalysed by ATP-dependent phosphofructokinase / diphosphate-dependent phosphofructokinase: pfkA_1 (Pcatena_02030), pfkA_2 (Pcatena_03820).
  Galactitol => Galactitol 1-phosphate. Galactitol + Protein N(pi)-phospho-L-histidine <=> Galactitol 1-phosphate + Protein histidine (R05570, EC 2.7.1.200). Catalysed by galactitol PTS system EIIA component: pts35A_1 (Pcatena_03070), pts35A_2 (Pcatena_12370); galactitol PTS system EIIB component: Pcatena_01590, pts36B_1 (Pcatena_03040), pts36B_2 (Pcatena_12360); galactitol PTS system EIIC component: gatC1_1 (Pcatena_03050), gatC1_2 (Pcatena_12350).
  alpha-D-Glucose <=> alpha-D-Glucose 6-phosphate. ATP + alpha-D-Glucose <=> ADP + alpha-D-Glucose 6-phosphate (R01786, EC 2.7.1.2). Catalysed by glucokinase: glk (Pcatena_01400).
  D-Glucose 1-phosphate <=> UDP-glucose. UTP + D-Glucose 1-phosphate <=> Diphosphate + UDP-glucose (R00289, EC 2.7.7.9). Catalysed by UTP--glucose-1-phosphate uridylyltransferase: galU (Pcatena_15110).
  D-Glucose 1-phosphate <=> alpha-D-Glucose 6-phosphate (R00959, EC 5.4.2.2). Catalysed by phosphoglucomutase: pgm (Pcatena_12470).
  N-Acetyl-D-galactosamine => N-Acetyl-D-galactosamine 6-phosphate. N-Acetyl-D-galactosamine + Protein N(pi)-phospho-L-histidine <=> N-Acetyl-D-galactosamine 6-phosphate + Protein histidine (R08366, EC 2.7.1.-). Catalysed by N-acetylgalactosamine PTS system EIIA component: manX_3 (Pcatena_12880).
  D-Galactosamine => D-Galactosamine 6-phosphate. D-Galactosamine + Protein N(pi)-phospho-L-histidine <=> D-Galactosamine 6-phosphate + Protein histidine (R08367, EC 2.7.1.-). Catalysed by N-acetylgalactosamine PTS system EIIA component: manX_3.

This pathway is Galactose metabolism - Parolsenella catena.
KEGG pathway pcat00052
Class: Metabolism > Carbohydrate metabolism

## Modules complete in this genome
  Galactose degradation, Leloir pathway, galactose => alpha-D-glucose-1P (M00632)
  UDP-Gal biosynthesis, Gal => UDP-Gal (M00554)
  UDP-Galf biosynthesis, UDP-Glc => UDP-Galf (M01004)
